Organism: Permianibacter aggregans. Proteins placed by automatic annotation (unreviewed entries).

Sub-pathway: L-leucine from 3-methyl-2-oxobutanoate
Step 1 of 4: 2-isopropylmalate synthase (EC 2.3.3.13). Genes: leuA (EV696_1178, A0A4R6UKX7)
  3-methyl-2-oxobutanoate + acetyl-CoA + H2O = (2S)-2-isopropylmalate + CoA + H(+) [RHEA:21524]
Step 2 of 4: 3-isopropylmalate dehydratase (EC 4.2.1.33). Genes: leuD (EV696_101219, A0A4R6UY67), leuC (EV696_101218, A0A4R6V005)
  (2R,3S)-3-isopropylmalate = (2S)-2-isopropylmalate [RHEA:32287]
Step 3 of 4: 3-isopropylmalate dehydrogenase (EC 1.1.1.85). Genes: leuB (EV696_101220, A0A4V3D8C8)
  (2R,3S)-3-isopropylmalate + NAD(+) = 4-methyl-2-oxopentanoate + CO2 + NADH [RHEA:32271]
Step 4 of 4: branched-chain-amino-acid transaminase (EC 2.6.1.42). Genes: ilvE (EV696_11551, A0A4V3D707)
  L-leucine + 2-oxoglutarate = 4-methyl-2-oxopentanoate + L-glutamate [RHEA:18321]
  L-isoleucine + 2-oxoglutarate = (S)-3-methyl-2-oxopentanoate + L-glutamate [RHEA:24801]
  L-valine + 2-oxoglutarate = 3-methyl-2-oxobutanoate + L-glutamate [RHEA:24813]

Not placed at a step:
Member: (R)-citramalate synthase (EC 2.3.3.21). Genes: EV696_11552 (A0A4R6UGW8)
  pyruvate + acetyl-CoA + H2O = (3R)-citramalate + CoA + H(+) [RHEA:19045]

Pathway: L-leucine biosynthesis (amino-acid biosynthesis) in Permianibacter aggregans.
